IMP biosynthesis via salvage pathway in Mycobacterium hiberniae

Class: Purine metabolism. Proteins placed by automatic annotation (unreviewed entries).

Sub-pathway: IMP from hypoxanthine
Step 1 of 1: hypoxanthine phosphoribosyltransferase (EC 2.4.2.8). Genes: hpt (MHIB_31690, A0A7I7X7W7)
  GMP + diphosphate = guanine + 5-phospho-alpha-D-ribose 1-diphosphate [RHEA:25424]
  IMP + diphosphate = hypoxanthine + 5-phospho-alpha-D-ribose 1-diphosphate [RHEA:17973]
